A KEGG organism pathway
Organism: Chryseobacterium salivictor (Prokaryotes > Bacteria > Bacteroidota > Chryseobacterium)
The steps and any description are KEGG's general ones. This genome's genes are matched to them by orthology.
Only part of this genome's gene assignments is listed here.

Reaction sequence 1:
1. L-Aspartate => Iminoaspartate. L-Aspartate + Oxygen <=> Iminoaspartate + Hydrogen peroxide (R00481, EC 1.4.3.16). Catalysed by L-aspartate oxidase: nadB (NBC122_01127).
2. Iminoaspartate => Quinolinate. Quinolinate + 2 H2O + Orthophosphate <=> Iminoaspartate + Glycerone phosphate (R04292, EC 2.5.1.72). Catalysed by quinolinate synthase: nadA (NBC122_01508).
3. Quinolinate => Nicotinate D-ribonucleotide. Nicotinate D-ribonucleotide + Diphosphate + CO2 <=> Quinolinate + 5-Phospho-alpha-D-ribose 1-diphosphate (R03348, EC 2.4.2.19). Catalysed by nicotinate-nucleotide pyrophosphorylase (carboxylating): nadC (NBC122_01125).
4. Nicotinate D-ribonucleotide <=> Deamino-NAD+. ATP + Nicotinate D-ribonucleotide <=> Diphosphate + Deamino-NAD+ (R03005, EC 2.7.7.18). Catalysed by nicotinate-nucleotide adenylyltransferase: nadD (NBC122_00559).
5. Deamino-NAD+ => NAD+. ATP + Deamino-NAD+ + Ammonia <=> AMP + Diphosphate + NAD+ (R00189, EC 6.3.1.5). Catalysed by NAD+ synthase: nadE (NBC122_00246).

Further reactions:
- Succinate semialdehyde => Succinate. Succinate semialdehyde + NAD+ + H2O <=> Succinate + NADH + H+ (R00713, EC 1.2.1.16). Catalysed by succinate-semialdehyde dehydrogenase / glutarate-semialdehyde dehydrogenase: sad (NBC122_01435).
- Succinate semialdehyde => Succinate. Succinate semialdehyde + NADP+ + H2O <=> Succinate + NADPH + H+ (R00714, EC 1.2.1.16, 1.2.1.79). Catalysed by succinate-semialdehyde dehydrogenase / glutarate-semialdehyde dehydrogenase: sad.
- Nicotinate D-ribonucleotide <=> Nicotinate. Nicotinate D-ribonucleotide + Diphosphate + ADP + Orthophosphate <=> Nicotinate + 5-Phospho-alpha-D-ribose 1-diphosphate + ATP + H2O + H+ (R01724, EC 6.3.4.21). Catalysed by nicotinate phosphoribosyltransferase: pncB2 (NBC122_00516).
- Nicotinate D-ribonucleotide => Nicotinate D-ribonucleoside. Nicotinate D-ribonucleotide + H2O <=> Nicotinate D-ribonucleoside + Orthophosphate (R03346, EC 3.1.3.5). Catalysed by 5'-nucleotidase: yfkN (NBC122_00217); 5'/3'-nucleotidase: surE (NBC122_00938).
- Nicotinate D-ribonucleoside <=> Nicotinate. Nicotinate D-ribonucleoside + Orthophosphate <=> Nicotinate + alpha-D-Ribose 1-phosphate + H+ (R02295, EC 2.4.2.1). Catalysed by purine-nucleoside phosphorylase: punA (NBC122_01309); purine-nucleoside phosphorylase: deoD (NBC122_00667).
- Nicotinamide => Nicotinate. Nicotinamide + H2O <=> Nicotinate + Ammonia (R01268, EC 3.5.1.19). Catalysed by nicotinamidase/pyrazinamidase: pncA (NBC122_02331).
- Nicotinamide D-ribonucleotide <=> NAD+. ATP + Nicotinamide D-ribonucleotide <=> Diphosphate + NAD+ (R00137, EC 2.7.7.18). Catalysed by nicotinate-nucleotide adenylyltransferase: nadD.
- NAD+ => NADP+. ATP + NAD+ <=> ADP + NADP+ (R00104, EC 2.7.1.23). Catalysed by NAD+ kinase: nadK (NBC122_01011).
- Nicotinamide D-ribonucleotide => Nicotinamide-beta-riboside. Nicotinamide D-ribonucleotide + H2O <=> Nicotinamide-beta-riboside + Orthophosphate (R02323, EC 3.1.3.5). Catalysed by 5'-nucleotidase: yfkN; 5'/3'-nucleotidase: surE.
- Nicotinamide-beta-riboside <=> Nicotinamide. Nicotinamide-beta-riboside + Orthophosphate <=> Nicotinamide + alpha-D-Ribose 1-phosphate (R02294, EC 2.4.2.1). Catalysed by purine-nucleoside phosphorylase: punA; purine-nucleoside phosphorylase: deoD.

The pathway described above: Nicotinate and nicotinamide metabolism - Chryseobacterium salivictor
KEGG pathway csal00760
Class: Metabolism > Metabolism of cofactors and vitamins

Modules complete in this genome:
- NAD biosynthesis, aspartate => quinolinate => NAD (M00115)
